A KEGG organism pathway
Organism: Pectobacterium aroidearum (Prokaryotes > Bacteria > Enterobacteria > Pectobacterium)
Derived from the reference map by orthology, which does not show that the pathway is active here.

[Reactions]
- Phosphoenolpyruvate <=> 3-Phosphonopyruvate (R00661, EC 5.4.2.9). Catalysed by phosphoenolpyruvate phosphomutase: aepX (I2D83_19365).
- 3-Phosphonopyruvate => Phosphonoacetaldehyde. 3-Phosphonopyruvate <=> Phosphonoacetaldehyde + CO2 (R04053, EC 4.1.1.82). Catalysed by phosphonopyruvate decarboxylase: aepY (I2D83_19360).
- Methylphosphonate => alpha-D-Ribose 1-methylphosphonate 5-triphosphate. ATP + Methylphosphonate <=> alpha-D-Ribose 1-methylphosphonate 5-triphosphate + Adenine (R10185, EC 2.7.8.37). Catalysed by alpha-D-ribose 1-methylphosphonate 5-triphosphate synthase subunit PhnL: phnL (I2D83_17510), phnL (I2D83_19325); alpha-D-ribose 1-methylphosphonate 5-triphosphate synthase subunit PhnI: I2D83_17525, I2D83_19340; alpha-D-ribose 1-methylphosphonate 5-triphosphate synthase subunit PhnH: phnH (I2D83_17530), phnH (I2D83_19345); alpha-D-ribose 1-methylphosphonate 5-triphosphate synthase subunit PhnG: phnG (I2D83_17535), phnG (I2D83_19350).
- alpha-D-Ribose 1-methylphosphonate 5-triphosphate => alpha-D-Ribose 1-methylphosphonate 5-phosphate. alpha-D-Ribose 1-methylphosphonate 5-triphosphate + H2O <=> alpha-D-Ribose 1-methylphosphonate 5-phosphate + Diphosphate (R10186, EC 3.6.1.63). Catalysed by alpha-D-ribose 1-methylphosphonate 5-triphosphate diphosphatase: phnM (I2D83_17505), phnM (I2D83_19320).
- alpha-D-Ribose 1-methylphosphonate 5-phosphate => Methane + alpha-D-Ribose 1,2-cyclic phosphate 5-phosphate. alpha-D-Ribose 1-methylphosphonate 5-phosphate + S-Adenosyl-L-methionine + Reduced acceptor <=> alpha-D-Ribose 1,2-cyclic phosphate 5-phosphate + Methane + L-Methionine + 5'-Deoxyadenosine + Acceptor (R10204, EC 4.7.1.1). Catalysed by alpha-D-ribose 1-methylphosphonate 5-phosphate C-P lyase: I2D83_17520, I2D83_19335.
- alpha-D-Ribose 1,2-cyclic phosphate 5-phosphate => D-Ribose 1,5-bisphosphate. alpha-D-Ribose 1,2-cyclic phosphate 5-phosphate + H2O <=> D-Ribose 1,5-bisphosphate (R10205, EC 3.1.4.55). Catalysed by phosphoribosyl 1,2-cyclic phosphate phosphodiesterase: phnP (I2D83_19310).

The pathway described above: Phosphonate and phosphinate metabolism - Pectobacterium aroidearum
KEGG pathway pari00440
Class: Metabolism > Metabolism of other amino acids
